Nicotinate and nicotinamide metabolism - Candidatus Nitrosocosmicus franklandianus
KEGG pathway nfn00760
Organism: Candidatus Nitrosocosmicus franklandianus (Prokaryotes > Archaea > Nitrososphaerota > Nitrosocosmicus)
Genes are placed on KEGG's reference pathway by orthology. The organism may not use every step.
Class: Metabolism > Metabolism of cofactors and vitamins

## NAD biosynthesis, aspartate => quinolinate => NAD (module M00115, partly present)
1. L-Aspartate => Iminoaspartate. L-Aspartate + NAD+ <=> Iminoaspartate + NADH + H+ (R07410, EC 1.4.1.21). Catalysed by aspartate dehydrogenase: nadX (NFRAN_0511). Alternatively: L-Aspartate + NADP+ <=> Iminoaspartate + NADPH + H+ (R07407, EC 1.4.1.21). Catalysed by aspartate dehydrogenase: nadX.
2. Iminoaspartate => Quinolinate. Quinolinate + 2 H2O + Orthophosphate <=> Iminoaspartate + Glycerone phosphate (R04292, EC 2.5.1.72). Catalysed by quinolinate synthase: nadA (NFRAN_2358).
3. Quinolinate => Nicotinate D-ribonucleotide. Nicotinate D-ribonucleotide + Diphosphate + CO2 <=> Quinolinate + 5-Phospho-alpha-D-ribose 1-diphosphate (R03348, EC 2.4.2.19). Catalysed by nicotinate-nucleotide pyrophosphorylase (carboxylating): nadC (NFRAN_2359).
4. Nicotinate D-ribonucleotide <=> Deamino-NAD+. ATP + Nicotinate D-ribonucleotide <=> Diphosphate + Deamino-NAD+ (R03005, EC 2.7.7.1). Catalysed by nicotinamide-nucleotide adenylyltransferase: NFRAN_0111, NFRAN_1848.
5. Deamino-NAD+ => NAD+. ATP + Deamino-NAD+ + Ammonia <=> AMP + Diphosphate + NAD+ (R00189, EC 6.3.1.5). Catalysed by NAD+ synthase: nadE (NFRAN_0129), nadE (NFRAN_2952).

## Further reactions
Succinate semialdehyde => Succinate. Succinate semialdehyde + NAD+ + H2O <=> Succinate + NADH + H+ (R00713, EC 1.2.1.16). Catalysed by succinate-semialdehyde dehydrogenase / glutarate-semialdehyde dehydrogenase: gabD (NFRAN_0635).
Succinate semialdehyde => Succinate. Succinate semialdehyde + NADP+ + H2O <=> Succinate + NADPH + H+ (R00714, EC 1.2.1.16, 1.2.1.79). Catalysed by succinate-semialdehyde dehydrogenase / glutarate-semialdehyde dehydrogenase: gabD.
Nicotinate D-ribonucleotide <=> Nicotinate. Nicotinate D-ribonucleotide + Diphosphate + ADP + Orthophosphate <=> Nicotinate + 5-Phospho-alpha-D-ribose 1-diphosphate + ATP + H2O + H+ (R01724, EC 6.3.4.21). Catalysed by nicotinate phosphoribosyltransferase: NFRAN_1540, NFRAN_1541.
Nicotinamide D-ribonucleotide <=> NAD+. ATP + Nicotinamide D-ribonucleotide <=> Diphosphate + NAD+ (R00137, EC 2.7.7.1). Catalysed by nicotinamide-nucleotide adenylyltransferase: NFRAN_0111, NFRAN_1848.
NAD+ => NADP+. ATP + NAD+ <=> ADP + NADP+ (R00104, EC 2.7.1.23). Catalysed by NAD+ kinase: ppnK (NFRAN_0017), ppnK (NFRAN_0433), NFRAN_1513.
NAD+ => Nicotinamide. NAD+ + Histone N6-acetyl-L-lysine + H2O <=> Nicotinamide + Histone-L-lysine + O-Acetyl-ADP-ribose + H+ (R10633, EC 2.3.1.286). Catalysed by NAD-dependent protein deacetylase/lipoamidase: cobB (NFRAN_0629).
NAD+ => Nicotinamide. NAD+ + Protein N6-acetyl-L-lysine + H2O <=> Nicotinamide + Protein lysine + O-Acetyl-ADP-ribose + H+ (R10634, EC 2.3.1.286). Catalysed by NAD-dependent protein deacetylase/lipoamidase: cobB.
